Pathway: Glycerophospholipid metabolism - Aeromonas simiae
KEGG pathway asim00564
Organism: Aeromonas simiae (Prokaryotes > Bacteria > other Gammaproteobacteria > Aeromonas)
Projected from a reference pathway through KEGG orthologs, so not all of it need apply to this organism.
Class: Metabolism > Lipid metabolism

Phosphatidylethanolamine (PE) biosynthesis, PA => PS => PE (module M00093, complete in this genome):
1. Phosphatidate => CDP-diacylglycerol. CTP + Phosphatidate <=> Diphosphate + CDP-diacylglycerol (R01799, EC 2.7.7.41). Catalysed by phosphatidate cytidylyltransferase: FE240_11700.
2. CDP-diacylglycerol => Phosphatidylserine. CDP-diacylglycerol + L-Serine <=> CMP + Phosphatidylserine (R01800, EC 2.7.8.8). Catalysed by CDP-diacylglycerol---serine O-phosphatidyltransferase: pssA (FE240_00665).
3. Phosphatidylserine => Phosphatidylethanolamine. Phosphatidylserine <=> Phosphatidylethanolamine + CO2 (R02055, EC 4.1.1.65). Catalysed by phosphatidylserine decarboxylase: psd (FE240_01285).

Further reactions:
- 1,2-Diacyl-sn-glycerol => Phosphatidate. ATP + 1,2-Diacyl-sn-glycerol <=> ADP + Phosphatidate (R02240, EC 2.7.1.107). Catalysed by diacylglycerol kinase (ATP): FE240_07485, FE240_11025.
- sn-Glycero-3-phosphocholine => sn-Glycerol 3-phosphate + Choline. sn-Glycero-3-phosphocholine + H2O <=> Choline + sn-Glycerol 3-phosphate (R01030, EC 3.1.4.46). Catalysed by glycerophosphoryl diester phosphodiesterase: FE240_02525.
- sn-Glycerol 3-phosphate <=> Glycerone phosphate. sn-Glycerol 3-phosphate + NAD+ <=> Glycerone phosphate + NADH + H+ (R00842, EC 1.1.1.94). Catalysed by glycerol-3-phosphate dehydrogenase (NAD(P)+): gpsA (FE240_00610).
- 1-Acyl-sn-glycerol 3-phosphate => Phosphatidate. Phosphatidate + CoA <=> 1-Acyl-sn-glycerol 3-phosphate + Acyl-CoA (R02241, EC 2.3.1.51). Catalysed by 1-acyl-sn-glycerol-3-phosphate acyltransferase: FE240_13635.
- sn-Glycerol 3-phosphate <=> Glycerone phosphate. sn-Glycerol 3-phosphate + NADP+ <=> Glycerone phosphate + NADPH + H+ (R00844, EC 1.1.1.94). Catalysed by glycerol-3-phosphate dehydrogenase (NAD(P)+): gpsA.
- sn-Glycerol 3-phosphate <=> Glycerone phosphate. sn-Glycerol 3-phosphate + FAD <=> Glycerone phosphate + FADH2 (R00848, EC 1.1.5.3). Catalysed by glycerol-3-phosphate dehydrogenase: FE240_05820, glpA (FE240_06385); glycerol-3-phosphate dehydrogenase subunit B: glpB (FE240_06380); glycerol-3-phosphate dehydrogenase subunit C: glpC (FE240_06375).
- sn-Glycerol 3-phosphate => 1-Acyl-sn-glycerol 3-phosphate. sn-Glycerol 3-phosphate + Acyl-CoA <=> 1-Acyl-sn-glycerol 3-phosphate + CoA (R00851, EC 2.3.1.15). Catalysed by glycerol-3-phosphate O-acyltransferase: plsB (FE240_18835).
- sn-Glycerol 3-phosphate => 1-Acyl-sn-glycerol 3-phosphate. Acyl phosphate + sn-Glycerol 3-phosphate <=> 1-Acyl-sn-glycerol 3-phosphate + Orthophosphate (R12241, EC 2.3.1.275). Catalysed by acyl phosphate:glycerol-3-phosphate acyltransferase: plsY (FE240_02450).
- sn-Glycero-3-phosphoethanolamine => Ethanolamine + sn-Glycerol 3-phosphate. sn-Glycero-3-phosphoethanolamine + H2O <=> Ethanolamine + sn-Glycerol 3-phosphate (R01470, EC 3.1.4.46). Catalysed by glycerophosphoryl diester phosphodiesterase: FE240_02525.
- CDP-diacylglycerol => Phosphatidylglycerophosphate. CDP-diacylglycerol + sn-Glycerol 3-phosphate <=> CMP + Phosphatidylglycerophosphate (R01801, EC 2.7.8.5). Catalysed by CDP-diacylglycerol---glycerol-3-phosphate 3-phosphatidyltransferase: pgsA (FE240_08875).
- Phosphatidylglycerophosphate => Phosphatidylglycerol. Phosphatidylglycerophosphate + H2O <=> Phosphatidylglycerol + Orthophosphate (R02029, EC 3.1.3.27). Catalysed by phosphatidylglycerophosphatase A: FE240_04215; phosphatidylglycerophosphatase B: FE240_07745.
- Phosphatidylglycerol => Cardiolipin. 2 Phosphatidylglycerol <=> Cardiolipin + Glycerol (R07390, EC 2.7.8.-). Catalysed by cardiolipin synthase A/B: cls (FE240_05135).
- Phosphatidylglycerol => Cardiolipin. Phosphatidylglycerol + Phosphatidylethanolamine <=> Cardiolipin + Ethanolamine (R11062, EC 2.7.8.-). Catalysed by cardiolipin synthase C: FE240_16985.

Other genes on the map:
- FE240_00210: alpha/beta fold hydrolase [K01048; EC 3.1.1.5]

Modules complete in this genome:
- Phosphatidylethanolamine (PE) biosynthesis, PA => PS => PE (M00093)
